L-arginine biosynthesis in Methanocella arvoryzae MRE50

Class: Amino-acid biosynthesis. Proteins placed by automatic annotation (unreviewed entries).

Sub-pathway: L-ornithine and N-acetyl-L-glutamate from L-glutamate and N(2)-acetyl-L-ornithine (cyclic)
Step 1 of 1: glutamate N-acetyltransferase (EC 2.3.1.35). Genes: argJ (LRC66, Q0W930)
  N(2)-acetyl-L-ornithine + L-glutamate = N-acetyl-L-glutamate + L-ornithine [RHEA:15349]

Sub-pathway: N(2)-acetyl-L-ornithine from L-glutamate
Step 4 of 4: acetylornithine transaminase (EC 2.6.1.11). Genes: argD (RCIX1575, Q0W469)
  N(2)-acetyl-L-ornithine + 2-oxoglutarate = N-acetyl-L-glutamate 5-semialdehyde + L-glutamate [RHEA:18049]

Sub-pathway: carbamoyl phosphate from bicarbonate
Step 1 of 1: carbamoyl-phosphate synthase (glutamine-hydrolyzing) (EC 6.3.5.5). Genes: carA (RCIX1367, Q0W4P4)
  hydrogencarbonate + L-glutamine + 2 ATP + H2O = carbamoyl phosphate + L-glutamate + 2 ADP + phosphate + 2 H(+) [RHEA:18633]
  L-glutamine + H2O = L-glutamate + NH4(+) [RHEA:15889]
Step 1 of 1: carbamoyl-phosphate synthase (glutamine-hydrolyzing) (EC 6.3.5.5); carbamoyl-phosphate synthase (ammonia) (EC 6.3.4.16). Genes: carB (RCIX1369, Q0W4P3)
  hydrogencarbonate + L-glutamine + 2 ATP + H2O = carbamoyl phosphate + L-glutamate + 2 ADP + phosphate + 2 H(+) [RHEA:18633]
  hydrogencarbonate + NH4(+) + 2 ATP = carbamoyl phosphate + 2 ADP + phosphate + 2 H(+) [RHEA:18029]

Sub-pathway: L-arginine from L-ornithine and carbamoyl phosphate
Step 1 of 3: ornithine carbamoyltransferase (EC 2.1.3.3). Genes: argF (RCIX2167, Q0W2V3)
  carbamoyl phosphate + L-ornithine = L-citrulline + phosphate + H(+) [RHEA:19513]
Step 2 of 3: argininosuccinate synthase (EC 6.3.4.5). Genes: argG (RCIX1377, Q0W4N8)
  L-citrulline + L-aspartate + ATP = 2-(N(omega)-L-arginino)succinate + AMP + diphosphate + H(+) [RHEA:10932]
